Peptidoglycan biosynthesis in Leptolyngbya boryana NIES-2135

Class: Cell wall biogenesis. Proteins placed by automatic annotation (unreviewed entries).

Member: D-alanine--D-alanine ligase (EC 6.3.2.4). Genes: ddl (NIES2135_45110, A0A1Z4JLN7)
  2 D-alanine + ATP = D-alanyl-D-alanine + ADP + phosphate + H(+) [RHEA:11224]
Member: UDP-N-acetylmuramate dehydrogenase (EC 1.3.1.98). Genes: murB (NIES2135_05260, A0A1Z4JAA7)
  UDP-N-acetyl-alpha-D-muramate + NADP(+) = UDP-N-acetyl-3-O-(1-carboxyvinyl)-alpha-D-glucosamine + NADPH + H(+) [RHEA:12248]
Member: glutamate racemase (EC 5.1.1.3). Genes: murI (NIES2135_34890, A0A1Z4JIV1)
  L-glutamate = D-glutamate [RHEA:12813]
Member: UDP-N-acetylmuramoyl-L-alanine--D-glutamate ligase (EC 6.3.2.9). Genes: murD (NIES2135_32720, A0A1Z4JI73)
  UDP-N-acetyl-alpha-D-muramoyl-L-alanine + D-glutamate + ATP = UDP-N-acetyl-alpha-D-muramoyl-L-alanyl-D-glutamate + ADP + phosphate + H(+) [RHEA:16429]
Member: UDP-N-acetylglucosamine 1-carboxyvinyltransferase (EC 2.5.1.7). Genes: murA (NIES2135_55930, A0A1Z4JPS9)
  phosphoenolpyruvate + UDP-N-acetyl-alpha-D-glucosamine = UDP-N-acetyl-3-O-(1-carboxyvinyl)-alpha-D-glucosamine + phosphate [RHEA:18681]
Member: UDP-N-acetylmuramate--L-alanine ligase (EC 6.3.2.8). Genes: murC (NIES2135_05270, A0A1Z4JAD0)
  UDP-N-acetyl-alpha-D-muramate + L-alanine + ATP = UDP-N-acetyl-alpha-D-muramoyl-L-alanine + ADP + phosphate + H(+) [RHEA:23372]
Member: UDP-N-acetylmuramoyl-L-alanyl-D-glutamate--2,6-diaminopimelate ligase (EC 6.3.2.13). Genes: murE (NIES2135_20090, A0A1Z4JFB9)
  UDP-N-acetyl-alpha-D-muramoyl-L-alanyl-D-glutamate + meso-2,6-diaminopimelate + ATP = UDP-N-acetyl-alpha-D-muramoyl-L-alanyl-gamma-D-glutamyl-meso-2,6-diaminopimelate + ADP + phosphate + H(+) [RHEA:23676]
Member: peptidoglycan glycosyltransferase (EC 2.4.99.28). Genes: rodA (NIES2135_12220, A0A1Z4JC75)
  [GlcNAc-(1->4)-Mur2Ac(oyl-L-Ala-gamma-D-Glu-L-Lys-D-Ala-D-Ala)](n)-di-trans,octa-cis-undecaprenyl diphosphate + beta-D-GlcNAc-(1->4)-Mur2Ac(oyl-L-Ala-gamma-D-Glu-L-Lys-D-Ala-D-Ala)-di-trans,octa-cis-undecaprenyl diphosphate = [GlcNAc-(1->4)-Mur2Ac(oyl-L-Ala-gamma-D-Glu-L-Lys-D-Ala-D-Ala)](n+1)-di-trans,octa-cis-undecaprenyl diphosphate + di-trans,octa-cis-undecaprenyl diphosphate + H(+) [RHEA:23708]
Member: UDP-N-acetylmuramoyl-tripeptide--D-alanyl-D-alanine ligase (EC 6.3.2.10). Genes: murF (NIES2135_10160, A0A1Z4JBW6)
  D-alanyl-D-alanine + UDP-N-acetyl-alpha-D-muramoyl-L-alanyl-gamma-D-glutamyl-meso-2,6-diaminopimelate + ATP = UDP-N-acetyl-alpha-D-muramoyl-L-alanyl-gamma-D-glutamyl-meso-2,6-diaminopimeloyl-D-alanyl-D-alanine + ADP + phosphate + H(+) [RHEA:28374]
Member: phospho-N-acetylmuramoyl-pentapeptide-transferase (EC 2.7.8.13). Genes: mraY (NIES2135_32550, A0A1Z4JID7)
  UDP-N-acetyl-alpha-D-muramoyl-L-alanyl-gamma-D-glutamyl-meso-2,6-diaminopimeloyl-D-alanyl-D-alanine + di-trans,octa-cis-undecaprenyl phosphate = di-trans,octa-cis-undecaprenyl diphospho-N-acetyl-alpha-D-muramoyl-L-alanyl-D-glutamyl-meso-2,6-diaminopimeloyl-D-alanyl-D-alanine + UMP [RHEA:28386]
Member: undecaprenyldiphospho-muramoylpentapeptide beta-N-acetylglucosaminyltransferase (EC 2.4.1.227). Genes: murG (NIES2135_18400, A0A1Z4JE22)
  di-trans,octa-cis-undecaprenyl diphospho-N-acetyl-alpha-D-muramoyl-L-alanyl-D-glutamyl-meso-2,6-diaminopimeloyl-D-alanyl-D-alanine + UDP-N-acetyl-alpha-D-glucosamine = di-trans,octa-cis-undecaprenyl diphospho-[N-acetyl-alpha-D-glucosaminyl-(1->4)]-N-acetyl-alpha-D-muramoyl-L-alanyl-D-glutamyl-meso-2,6-diaminopimeloyl-D-alanyl-D-alanine + UDP + H(+) [RHEA:31227]
Other members. Genes: murJ (NIES2135_01620, A0A1Z4J9K8), NIES2135_03210 (A0A1Z4J9Q3), NIES2135_05310 (A0A1Z4JAH2), NIES2135_44750 (A0A1Z4JLG8), NIES2135_53030 (A0A1Z4JP03)
